A KEGG organism pathway
Organism: Siniperca chuatsi (mandarin fish) (Eukaryotes > Animals > Fishes > other Teleostei) (part 1 of 2)
Derived from the reference map by orthology, which does not show that the pathway is active here.

[Interactions and regulation (reference wiring, genes placed by orthology)]
  Acetylcholine activates chrm2a group (chrm2a, chrm3a, chrm3b, chrm4a, chrm4b, chrm5a, chrm5b, 122874706 [CHRM2]).
  L-Adrenaline/L-Noradrenaline activates adra1aa group (adra1aa, adra1ab, adra1d, adra2a, adra2b, adra2c, adra2db, adrb1, adrb2a, adrb3a, 122888718 [ADRA1B], 122880175 [ADRA1B], 122884132 [ADRA2A], 122865925 [ADRA2B], 122870003 [ADRA2C], 122879989 [ADRA2C], 122888332 [ADRB2]).
  Dopamine activates drd1b group (drd1b, drd1a, drd2l, drd2a, drd3, drd4-rs, drd4b, drd5a, 122873854 [DRD1], 122882951 [DRD2], 122874666 [DRD4], 122884887 [DRD5], 122868050 [DRD5]).
  ghrl activates ghsra.
  122862948 [POMC]/122871981 [POMC] activates mc1r group (mc1r, mc2r, mc4r, mc5ra).
  zmp:0000001088 group (zmp:0000001088, f2, plg, 122868320 [PRSS1_2_3], 122868329 [PRSS1_2_3], 122881462 [PRSS1_2_3], 122876023 [PRSS1_2_3], 122881960 [PRSS1_2_3], 122881961 [PRSS1_2_3], 122881962 [PRSS1_2_3], 122883702 [PRSS1_2_3], 122871479 [PRSS1_2_3], 122871490 [PRSS1_2_3], 122864898 [PRSS1_2_3], 122875866 [GZMA]) activates f2r group (f2r, f2rl1.2, f2rl2, 122865403 [F2R], 122865405 [F2RL1], 122865406 [F2RL2], si:ch211-132p1.2).
  uts2d/122883107 [UTS2] activates uts2r3 group (uts2r3, uts2r4, uts2r1, 122867908 [UTS2R]).
  avp activates avpr1aa group (avpr1aa, avpr2b.1, 122871233 [AVPR1A], 122882573 [AVPR2], 122882999 [AVPR2], 122866921 [AVPR2]).
  Anandamide/2-Arachidonoylglycerol activates cnr1/cnr2/122861537 [CNR1].
  2-Acetyl-1-alkyl-sn-glycero-3-phosphocholine activates ptafr.
  calca group (calca, adma, admb, adm2b, adm2a, 122874582 [CALC], 122871332 [IAPP]) activates calcr group (calcr, calcrl2, 122872328 [CALCRL], 122885817 [CALCRL]).
  crhb group (crhb, ucn1, ucn3l, 122888752 [UCN2_3]) activates crhr1/crhr2/122867879 [CRHR1].
  Calcitonin activates calcr group.
  122872447 [LYPD6] activates chrna1 group (chrna1, chrna2b, chrna3, chrna5, chrna6, chrna11, chrna7a, chrna9a, chrna10a, chrnb1, chrnb1l, chrnb2, chrnb5a, chrnb3a, chrnb4, chrnd, chrne, chrng, 122886011 [CHRNA1], 122872344 [CHRNA2], 122883451 [CHRNA4], 122880289 [CHRNA6], 122882169 [CHRNA7], 122873692 [CHRNA7], 122880286 [CHRNA7], 122874846 [CHRNA7], 122880060 [CHRNA9], 122887731 [CHRNA10], 122880290 [CHRNB2], 122880287 [CHRNB3]).
  N-Acetylaspartylglutamate activates grin1b group (grin1b, grin1a, grin2bb, grin2ca, grin2db, grin2da, grin3a, grin3bb, 122868594 [GRIN2B], 122867243 [GRIN2C], 122861919 [GRIN3B]).
  4-Aminobutanoate activates gabra1 group (gabra1, gabra6b, gabra3, gabra5, gabra4, gabra6a, gabrb3, gabrb2a, gabrb1, gabrd, gabrg2, gabrg1, gabrzb, gabrr2a, gabrr3a, gabrb4, 122871850 [GABRA], 122879840 [GABRA], 122888596 [GABRB], 122871849 [GABRB], 122878014 [GABRG], 122871851 [GABRG], 122880864 [GABRP], 122863332 [GABRR], 122866834 [GABRR], 122861868 [GABRR]).
  Acetylcholine activates chrna1 group.
  Serotonin activates htr1d group (htr1d, htr1b, htr1aa, htr1ab, htr1fa, htr2cl1, htr2b, htr2aa, htr4, htr5ab, htr6, htr7c, 122862842 [HTR1], 122863125 [HTR1], si:dkey-247m21.3, 122873739 [HTR4], 122884336 [HTR7]).
  Histamine activates hrh1 group (hrh1, hrh2b, hrh2a, 122877185 [HRH3], 122887146 [HRH3]).
  Tyramine/Tryptamine/Octopamine activates 122863201 [TAAR] group (122863201 [TAAR], 122863202 [TAAR], 122863519 [TAAR], 122863524 [TAAR], 122883437 [TAAR], 122883438 [TAAR], 122883439 [TAAR], 122883440 [TAAR], 122883441 [TAAR], 122883492 [TAAR], 122877674 [TAAR], 122872423 [TAAR], 122885295 [TAAR], 122873716 [TAAR], 122885555 [TAAR], 122885567 [TAAR], 122885572 [TAAR], 122885574 [TAAR], 122885906 [TAAR], 122885944 [TAAR], 122885945 [TAAR], 122885946 [TAAR], 122885947 [TAAR], 122885948 [TAAR], 122886004 [TAAR], 122886005 [TAAR], 122886006 [TAAR], 122886007 [TAAR], 122886027 [TAAR], 122886028 [TAAR], 122886029 [TAAR], 122886045 [TAAR], 122886046 [TAAR], 122886049 [TAAR], 122886050 [TAAR], 122886083 [TAAR]).
  nmu/nms activates nmur1a group (nmur1a, nmur3, 122884751 [NMUR1], 122886394 [NMUR1]).
  npffl/npvf activates npffr1l2 group (npffr1l2, npffr2a, 122865954 [NPFFR2], 122873811 [NPFFR2]).
  prlh2 activates prlhr2a group (prlhr2a, prlhr2b, prlh2r, si:dkey-202l22.3).
  pmchl activates mchr1b/mchr1a/mchr2b.
  gnrh2/gnrh3 activates gnrhr4 group (gnrhr4, 122881654 [GNRHR], 122864755 [GNRHR], 122878209 [GNRHR], 122879384 [GNRHR]).
  trh activates trhra/trhrb/122883643 [TRHR].
  gip activates gipr.
  gcgb/122872295 [GCG] activates gcgra/gcgrb/122867314 [GCGR].
  gcgb/122872295 [GCG] activates 122867889 [GLP2R].
  ATP/UTP/ADP activates p2rx1 group (p2rx1, p2rx2, p2rx3b, p2rx3a, p2rx4b, p2rx5, p2rx7, 122878457 [P2RX5]).
  L-Glutamate activates gria1b group (gria1b, gria1a, gria2b, gria4b, gria4a, grik1a, grik2, grik3, grik4, grik5, grid1b, grid1a, grid2, grin1b, grin1a, grin2bb, grin2ca, grin2db, grin2da, grin3a, grin3bb, 122873249 [GRIA2], 122888807 [GRIA3], 122880427 [GRIA3], 122879400 [GRIK1], 122863420 [GRIK2], 122868594 [GRIN2B], 122867243 [GRIN2C], 122861919 [GRIN3B]).
  L-Aspartate activates gria1b group.
  L-Cysteate activates gria1b group.
  L-Homocysteic acid activates gria1b group.
  apela activates aplnr2/aplnra/122866032 [APLNR].
  agt activates agtr1b/122880125 [AGTR2].
  apln activates aplnr2/aplnra/122866032 [APLNR].
  npy group (npy, pyya, pyyb, 122881357 [NPY]) activates npy8br group (npy8br, npy8ar, npy2rl, npy2r, npy7r, npy4r, gpr83).
  npb/122868908 [NPB] activates npbwr2b.
  cga activates fshr.
  lhb/cga activates lhcgr/122884802 [LHCGR].
  tshba group (tshba, fshb, cga, 122882444 [TSHB]) activates tshr/122865907 [TSHR].
  gpha2/gphb5/122869671 [GPHB5] activates tshr/122865907 [TSHR].
  Melatonin activates mtnr1aa group (mtnr1aa, mtnr1al, mtnr1c, mtnr1bb).
  1-Acyl-sn-glycerol 3-phosphate activates lpar5b group (lpar5b, lpar4, lpar1, lpar2a, lpar3, 122882890 [LPAR4], 122878468 [LPAR4], 122871991 [LPAR2]).
  ghrh activates ghrhrl.
  pth2 activates pth1r/pth3r/pth2ra.
  adcyap1b/adcyap1a activates adcyap1r1b/adcyap1r1a.
  Glycine activates glra1 group (glra1, glra2, glra3, glrbb, 122873629 [GLRB]).
  beta-Alanine activates glra1 group.
  Taurine activates glra1 group.
  N-Arachidonyldopamine activates trpv1.
  nmbb/122865629 [GRP] activates nmbr/grpr/122886069 [GRPR].
  kng1 activates bdkrb1 group (bdkrb1, 122861958 [BDKRB2], 122862010 [BDKRB2], 122862011 [BDKRB2], 122863516 [BDKRB2]).
  Bombesin activates nmbr/grpr/122886069 [GRPR].
  nts activates ntsr1.
  penka group (penka, pdyn, pnocb, pnoca, 122862948 [POMC], 122871981 [POMC]) activates oprd1b group (oprd1b, oprd1a, oprk1, oprm1, oprl1, 122867012 [OPRK1]).
  Morphine activates oprd1b group.
  Endomorphin-1/Endomorphin-2 activates oprd1b group.
  Prostaglandin E2 activates ptger1c group (ptger1c, ptger1a, ptger2a, ptger3, ptger4a, ptger4b, ptger4c, 122869465 [PTGER1], 122878154 [PTGER4]).
  Sphingosine 1-phosphate/Sphinganine 1-phosphate activates s1pr1 group (s1pr1, s1pr3a, s1pr2, s1pr4, s1pr5a, s1pr5b, 122865785 [S1PR3]).
  Leukotriene B4 activates ltb4r group (ltb4r, ltb4r2b, si:dkey-148a17.6, 122873600 [LTB4R1]).
  122884975 [VIP] activates vipr1b group (vipr1b, ghrhra, vipr2, 122877983 [VIPR1], 122887068 [VIPR1], 122866966 [VIPR2]).
  N-Oleoyldopamine activates trpv1.
  Anandamide activates trpv1.
  Porphyrin activates tspo.
  Palmitoylethanolamide activates trpv1.
  c5 activates c5ar1.
  cckb/122873993 [CCK]/122881006 [CCK] activates cckar/cckbra/cckbrb.
  122876906 [OXT] activates oxtra/oxtrb.
  sst5 group (sst5, sst1.1, sst1.2, sst7, 122886708 [SST]) activates sstr1a group (sstr1a, sstr1b, sstr3a, sst3b, sstr5, 122868950 [SSTR2], 122867906 [SSTR2], 122867910 [SSTR2], 122868444 [SSTR5]).
  hcrt activates hcrtr2.
  Prostaglandin F2alpha activates ptgfr.
  Prostaglandin I2 activates ptgir.
  Thromboxane A2 activates tbxa2r.
  rln3a group (rln3a, rln1, rln3b, insl5a, insl3) activates rxfp1 group (rxfp1, rxfp2a, rxfp3.3a1, rxfp3.2b, rxfp3, rxfp3.3a2, rxfp3.3b, 122864980 [RXFP3], 122886295 [RXFP3]).
  L-Glutamate/L-Aspartate/L-Cysteate activates grm1b group (grm1b, grm1a, grm2a, grm2b, grm3, grm5a, grm5b, grm6b, grm6a, grm7, grm8a, 122882695 [GRM4], 122866295 [GRM4], 122883315 [GRM7], 122874707 [GRM8]).
  gh1/smtla activates ghra/ghrb/122871817 [GHR].
  Cortisol activates nr3c1/122888750 [NR3C1].
  Triiodothyronine/Thyroxine activates thrb/122868404 [THRA]/122867597 [THRA].
  edn1 group (edn1, edn2, edn3b, 122881532 [EDN2], si:ch211-202p1.5, 122866015 [EDN3]) activates ednraa group (ednraa, ednrba, 122870157 [EDNRA], 122885785 [EDNRB], 122879862 [EDNRB]).
  gal activates galr1a group (galr1a, galr1b, galr2b, 122881692 [GALR1], 122883027 [GALR1], 122867720 [GALR2], 122874971 [GALR2]).
  spx/122874756 [SPX]/122874880 [SPX] activates galr1a group.
  tac1/122881491 [TAC1]/si:ch211-131k2.2 activates tacr1a/122865672 [TACR1].
  tac1/122881491 [TAC1] activates tacr2.
  tac3a/tac3b activates tacr3l/tacr3a.
  Adenosine activates adora1b group (adora1b, adora2aa, adora2ab, adora2b, 122882424 [ADORA1], 122884537 [ADORA1], 122884549 [ADORA1], 122884830 [ADORA1], 122868149 [ADORA1], 122861627 [ADORA3]).
  ATP/UTP/ADP activates p2ry1 group (p2ry1, p2ry4, lpar6a, p2ry10, lpar5b, lpar4, p2ry8, p2ry11, 122879468 [P2RY2], 122875406 [P2RY1], 122882536 [P2RY1], 122882540 [P2RY1], 122882541 [P2RY1], 122882545 [P2RY1], 122883957 [P2RY1], 122875052 [P2RY1], si:dkey-6n21.13, 122879464 [P2RY6], 122888824 [LPAR6], 122888826 [LPAR6], 122882890 [LPAR4], 122878468 [LPAR4], 122879295 [P2RY14], 122879297 [P2RY14], 122879298 [P2RY14], 122879432 [P2RY14], 122878581 [P2RY13], 122878751 [P2RY13], 122878753 [P2RY13]).
  Leukotriene C4/Leukotriene D4/Leukotriene E4 activates cysltr1/122870203 [CYSLTR1].
  4-Aminobutanoate activates gabbr1a group (gabbr1a, gabbr1b, gabbr2, gpr156, 122881116 [GABBR]).
  122871119 [LEP] activates lepr.
  prl/122871334 [PRL] activates prlra.
  Progesterone activates pgrmc1/pgrmc2.
  Progesterone activates paqr6/paqr9.
  Progesterone activates the complex of pgrmc1/pgrmc2 + tmem97.

[Genes]
  chrm2a (122871280): muscarinic acetylcholine receptor M2a [K04130]
  122874706: muscarinic acetylcholine receptor M2-like [K04130]
  chrm3a (122884743): muscarinic acetylcholine receptor M3 isoform X1 [K04131]
  chrm3b (122867631): muscarinic acetylcholine receptor M1 [K04131]
  chrm4a (122872198): muscarinic acetylcholine receptor M4 isoform X1 [K04132]
  chrm4b (122874406): muscarinic acetylcholine receptor M4 [K04132]
  chrm5a (122861969): muscarinic acetylcholine receptor M5a [K04133]
  chrm5b (122863129): muscarinic acetylcholine receptor M5b [K04133]
  adra1aa (122876648): adrenoceptor alpha 1Aa [K04135]
  adra1ab (122865928): alpha-1A adrenergic receptor [K04135]
  122888718: alpha-1A adrenergic receptor-like isoform X1 [K04136]
  122880175: alpha-1A adrenergic receptor-like [K04136]
  adra1d (122873738): alpha-1D adrenergic receptor [K04137]
  122884132: alpha-2A adrenergic receptor-like [K04138]
  adra2a (122873772): alpha-2A adrenergic receptor [K04138]
  adra2b (122875977): alpha-2B adrenergic receptor [K04139]
  122865925: alpha-2A adrenergic receptor [K04139]
  122870003: alpha-2 adrenergic receptor [K04140]
  adra2c (122873368): alpha-2C adrenergic receptor [K04140]
  122879989: alpha-2Db adrenergic receptor-like isoform X1 [K04140]
  adra2db (122880382): alpha-2Db adrenergic receptor [K04140]
  adrb1 (122867210): beta-1 adrenergic receptor [K04141]
  122888332: beta-2 adrenergic receptor-like [K04142]
  adrb2a (122880858): adrenoceptor beta 2, surface a [K04142]
  adrb3a (122876179): adrenoceptor beta 3a [K04143]
  drd1b (122888696): dopamine receptor D1b [K04144]
  122873854: D(1) dopamine receptor-like [K04144]
  drd1a (122880838): D(1) dopamine receptor [K04144]
  drd2l (122881762): dopamine receptor D2 like isoform X1 [K04145]
  122882951: D(4) dopamine receptor-like isoform X1 [K04145]
  drd2a (122879238): dopamine receptor D2a isoform X1 [K04145]
  drd3 (122866291): D(3) dopamine receptor isoform X1 [K04146]
  drd4-rs (122871508): dopamine receptor D4 related sequence [K04147]
  drd4b (122880372): dopamine receptor D4b isoform X1 [K04147]
  122874666: D(4) dopamine receptor-like [K04147]
  drd5a (122862207): D(1B) dopamine receptor [K05840]
  122884887: D(1)-like dopamine receptor [K05840]
  122868050: D(5)-like dopamine receptor [K05840]
  hrh1 (122866137): histamine H1 receptor [K04149]
  hrh2b (122888570): histamine receptor H2b [K04150]
  hrh2a (122880564): histamine receptor H2a isoform X1 [K04150]
  122877185: histamine H3 receptor [K04151]
  122887146: histamine H3 receptor-like [K04151]
  htr1d (122862021): 5-hydroxytryptamine receptor 1D [K04153]
  htr1b (122862227): 5-hydroxytryptamine receptor 1B [K04153]
  htr1aa (122876133): 5-hydroxytryptamine (serotonin) receptor 1A a [K04153]
  122862842: 5-hydroxytryptamine receptor 1E [K04153]
  122863125: 5-hydroxytryptamine receptor 1B-like [K04153]
  htr1ab (122865547): 5-hydroxytryptamine (serotonin) receptor 1A b [K04153]
  htr1fa (122885044): 5-hydroxytryptamine receptor 1F [K04153]
  htr2cl1 (122870496): 5-hydroxytryptamine (serotonin) receptor 2C, G protein-coupled-like 1 isoform X1 [K04157]
  htr2b (122878365): 5-hydroxytryptamine receptor 2B [K04157]
  htr2aa (122885842): 5-hydroxytryptamine receptor 2A isoform X1 [K04157]
  si:dkey-247m21.3 (122865735): 5-hydroxytryptamine receptor 4 isoform X1 [K04160]
  122873739: 5-hydroxytryptamine receptor 4 [K04160]
  htr4 (122880497): 5-hydroxytryptamine receptor 4 isoform X1 [K04160]
  htr5ab (122866762): 5-hydroxytryptamine (serotonin) receptor 5A, genome duplicate b [K04161]
  htr6 (122883072): 5-hydroxytryptamine receptor 6 [K04162]
  htr7c (122876536): 5-hydroxytryptamine receptor 7 [K04163]
  122884336: 5-hydroxytryptamine receptor 7 [K04163]
  122863201: trace amine-associated receptor 1-like [K05051]
  122863202: trace amine-associated receptor 1-like [K05051]
  122863519: trace amine-associated receptor 1-like [K05051]
  122863524: trace amine-associated receptor 1-like isoform X1 [K05051]
  122883437: trace amine-associated receptor 13c-like [K05051]
  122883438: trace amine-associated receptor 13c-like isoform X1 [K05051]
  122883439: trace amine-associated receptor 13c-like isoform X1 [K05051]
  122883440: trace amine-associated receptor 13c-like isoform X1 [K05051]
  122883441: trace amine-associated receptor 13c-like isoform X1 [K05051]
  122883492: trace amine-associated receptor 13c-like isoform X1 [K05051]
  122877674: trace amine-associated receptor 13c-like isoform X1 [K05051]
  122872423: trace amine-associated receptor 13c-like [K05051]
  122885295: trace amine-associated receptor 4-like [K05051]
  122873716: trace amine-associated receptor 13c-like [K05051]
  122885555: trace amine-associated receptor 13c-like [K05051]
  122885567: trace amine-associated receptor 13c-like isoform X1 [K05051]
  122885572: trace amine-associated receptor 13c-like isoform X1 [K05051]
  122885574: trace amine-associated receptor 13c-like isoform X1 [K05051]
  122885906: trace amine-associated receptor 13c-like isoform X1 [K05051]
  122885944: trace amine-associated receptor 13c-like isoform X1 [K05051]
  122885945: trace amine-associated receptor 13c-like isoform X1 [K05051]
  122885946: trace amine-associated receptor 13c-like [K05051]
  122885947: trace amine-associated receptor 13c-like isoform X1 [K05051]
  122885948: trace amine-associated receptor 13c-like [K05051]
  122886004: trace amine-associated receptor 13c-like [K05051]
  122886005: trace amine-associated receptor 13c-like [K05051]
  122886006: trace amine-associated receptor 13c-like [K05051]
  122886007: trace amine-associated receptor 13c-like [K05051]
  122886027: trace amine-associated receptor 13c-like isoform X1 [K05051]
  122886028: trace amine-associated receptor 13c-like [K05051]
  122886029: trace amine-associated receptor 13c-like isoform X1 [K05051]
  122886045: trace amine-associated receptor 13c-like isoform X1 [K05051]
  122886046: trace amine-associated receptor 13c-like isoform X1 [K05051]
  122886049: trace amine-associated receptor 13c-like isoform X1 [K05051]
  122886050: trace amine-associated receptor 13c-like [K05051]
  122886083: trace amine-associated receptor 13c-like [K05051]
  agt (122884230): angiotensinogen [K09821]
  agtr1b (122866663): type-1 angiotensin II receptor isoform X1 [K04166]
  122880125: type-2 angiotensin II receptor-like [K04167]
  apln (122880321): apelin [K05225]
  apela (122873214): apelin receptor early endogenous ligand [K25355]
  aplnr2 (122875345): apelin receptor 2 [K04174]
  aplnra (122876606): apelin receptor A [K04174]
  122866032: apelin receptor B-like [K04174]
  nmbb (122873820): neuromedin Bb [K05223]
  122865629: gastrin-releasing peptide [K05224]
  nmbr (122862621): neuromedin-B receptor [K04168]
  122886069: gastrin-releasing peptide receptor-like [K04169]
  grpr (122874539): gastrin-releasing peptide receptor [K04169]
  kng1 (122878179): kininogen-1 isoform X1 [K03898]
  122861958: B2 bradykinin receptor-like [K03916]
  122862010: B2 bradykinin receptor-like [K03916]
  122862011: B2 bradykinin receptor-like [K03916]
  122863516: B2 bradykinin receptor-like [K03916]
  bdkrb1 (122861621): B1 bradykinin receptor [K03916]
  122873336: complement C3-like isoform X1 [K03990]
  122873341: LOW QUALITY PROTEIN: complement C3-like [K03990]
  122873342: LOW QUALITY PROTEIN: complement C3-like [K03990]
  c5 (122876756): complement C5 [K03994]
  c5ar1 (122878616): C5a anaphylatoxin chemotactic receptor 1 [K04010]
  si:dkey-175g6.2 (122888013): uncharacterized protein si:dkey-175g6.2 [K25695]
  vgf (122870560): neurosecretory protein VGF [K25695]
  cckb (122864811): cholecystokinin [K05226]
  122873993: cholecystokinin [K05226]
  122881006: cholecystokinin-like [K05226]
  cckar (122869960): cholecystokinin receptor type A isoform X1 [K04194]
  cckbra (122872241): cholecystokinin receptor-like [K04194]
  cckbrb (122885383): cholecystokinin receptor isoform X1 [K04194]
  edn1 (122865017): endothelin-1 [K16366]
  122881532: endothelin-2 [K16367]
  si:ch211-202p1.5 (122862626): endothelin-1 isoform X1 [K16367]
  edn2 (122864029): endothelin-2 [K16367]
  edn3b (122883436): endothelin-3b [K05227]
  122866015: endothelin-3 [K05227]
  122870157: endothelin-1 receptor-like isoform X1 [K04197]
  ednraa (122873671): endothelin receptor type Aa [K04197]
  122885785: endothelin receptor type B-like [K04198]
  122879862: endothelin receptor type B-like [K04198]
  ednrba (122887167): endothelin receptor Ba [K04198]
  gal (122875339): galanin peptides isoform X1 [K05244]
  spx (122871184): spexin prohormone 1 isoform X1 [K25694]
  122874756: spexin prohormone 1-like [K25694]
  122874880: spexin prohormone 2-like isoform X1 [K25694]
  122881692: galanin receptor type 1-like [K04230]
  galr1a (122864837): galanin receptor type 1 [K04230]
  galr1b (122879424): galanin receptor type 1b [K04230]
  122883027: galanin receptor type 1-like [K04230]
  galr2b (122869148): galanin receptor 2b [K04231]
  122867720: galanin receptor 2a [K04231]
  122874971: galanin receptor 2b [K04231]
  ghrl (122866912): ghrelin/obestatin prepropeptide [K05254]
  ghsra (122862129): growth hormone secretagogue receptor a [K04284]
  kiss1rb (122876734): KISS1 receptor b isoform X1 [K08374]
  kiss1ra (122886546): KISS1 receptor a isoform X1 [K08374]
  122862948: pro-opiomelanocortin-like [K05228]
  122871981: pro-opiomelanocortin [K05228]
  mc1r (122882337): melanocyte-stimulating hormone receptor [K04199]
  mc2r (122881582): adrenocorticotropic hormone receptor [K04200]
  mc4r (122867020): melanocortin receptor 4 [K04202]
  mc5ra (122881581): melanocortin 5a receptor isoform X1 [K04203]
  122869518: growth hormone secretagogue receptor type 1-like [K05266]
  mlnr (122879425): growth hormone secretagogue receptor type 1 [K05266]
  nmu (122877337): neuromedin-U isoform X1 [K05249]
  nms (122885110): uncharacterized protein nms isoform X1 [K25690]
  nmur1a (122877948): neuromedin-U receptor 1 [K05052]
  122884751: LOW QUALITY PROTEIN: pyrokinin-1 receptor-like [K05052]
  122886394: neuromedin-U receptor 1-like isoform X1 [K05052]
  nmur3 (122861801): neuromedin-U receptor 2 isoform X1 [K05052]
  npffl (122861893): pro-FMRFamide-related neuropeptide FF like [K05247]
  npvf (122864045): pro-FMRFamide-related neuropeptide VF [K25692]
  npffr1l2 (122876727): neuropeptide FF receptor 1 like 2 [K04240]
  npffr2a (122876068): neuropeptide FF receptor 2a [K08375]
  122865954: neuropeptide FF receptor 2-like [K08375]
  122873811: neuropeptide Y receptor type 2-like [K08375]
  npy (122864967): pro-neuropeptide Y [K05232]
  122881357: peptide YY-like [K05232]
  pyya (122869283): peptide YY-A [K05233]
  pyyb (122868103): peptide YYb [K05233]
  npy8br (122876683): neuropeptide Y receptor Y8b [K04204]
  npy8ar (122865895): neuropeptide Y receptor Y8a [K04204]
  npy2rl (122870183): neuropeptide Y receptor Y2, like isoform X1 [K04205]
  npy2r (122873308): neuropeptide Y receptor type 2 [K04205]
  npy7r (122880409): neuropeptide Y receptor Y7 [K04205]
  npy4r (122884437): neuropeptide Y receptor type 4 [K04206]
  gpr83 (122873832): probable G-protein coupled receptor 83 [K04210]
  122868908: neuropeptide B-like [K05267]
  npb (122873958): neuropeptide B [K05267]
  npbwr2b (122882601): neuropeptides B/W receptor type 2b [K08377]
  nts (122874507): neurotensin/neuromedin N [K05235]
  ntsr1 (122883495): neurotensin receptor type 1 [K04211]
  penka (122887174): proenkephalin a [K18832]
  pdyn (122883742): proenkephalin-B [K15840]
  pnocb (122863668): prepronociceptin b isoform X1 [K25696]
  pnoca (122879409): prepronociceptin [K25696]
  oprd1b (122882139): opioid receptor, delta 1b [K04213]
  oprd1a (122864680): opioid receptor, delta 1a isoform X1 [K04213]
  oprk1 (122887657): kappa-type opioid receptor [K04214]
  122867012: delta-type opioid receptor-like isoform X1 [K04214]
  oprm1 (122884737): mu-type opioid receptor [K04215]
  oprl1 (122882598): nociceptin receptor isoform X1 [K04216]
  qrfprb (122867373): pyroglutamylated RF-amide peptide receptor [K08378]
  hcrt (122868890): LOW QUALITY PROTEIN: orexin [K05246]
  hcrtr2 (122884880): orexin receptor type 2 isoform X1 [K04239]
  122876906: isotocin-neurophysin IT 1-like [K05243]
  oxtra (122865119): oxytocin receptor [K04229]
  oxtrb (122861689): LOW QUALITY PROTEIN: oxytocin receptor b [K04229]
  sst5 (122870431): somatostatin [K05237]
  sst1.1 (122879245): somatostatin 1, tandem duplicate 1 [K05237]
  sst1.2 (122879246): somatostatin 1.2 [K05237]
  122886708: somatostatin-1-like [K05237]
  sst7 (122883249): cortistatin [K05238]
  sstr1a (122861921): somatostatin receptor type 1 [K04217]
  sstr1b (122870750): somatostatin receptor type 1 [K04217]
  122868950: somatostatin receptor type 2-like [K04218]
  122867906: somatostatin receptor type 2-like [K04218]
  122867910: somatostatin receptor type 2 [K04218]
  sstr3a (122868943): somatostatin receptor type 5 [K04219]
  sst3b (122871457): somatostatin receptor type 5 [K04219]
  122868444: somatostatin receptor type 5-like [K04221]
  sstr5 (122873523): somatostatin-like receptor F_48D10.1 isoform X1 [K04221]
  122881491: protachykinin [K05239]
  tac1 (122864382): protachykinin-1 [K05239]
  si:ch211-131k2.2 (122868111): uncharacterized protein si:ch211-131k2.2 [K05241]
  tacr1a (122877029): tachykinin receptor 1a isoform X1 [K04222]
  122865672: substance-P receptor-like isoform X1 [K04222]
  tacr2 (122876058): substance-K receptor isoform X1 [K04223]
  tac3a (122883267): tachykinin-3a [K05240]
  tac3b (122867125): tachykinin-3b [K05240]
  tacr3l (122872973): tachykinin receptor 3-like [K04224]
  tacr3a (122872997): tachykinin receptor 3a [K04224]
  122883107: urotensin-2-like [K05248]
  uts2d (122877201): urotensin 2 domain containing [K24267]
  uts2r3 (122881530): urotensin-2 receptor [K04241]
  uts2r4 (122871397): urotensin-2 receptor [K04241]
  uts2r1 (122867907): urotensin-2 receptor [K04241]
  122867908: urotensin-2 receptor [K04241]
  avp (122876901): vasopressin-neurophysin 2-copeptin [K05242]
  122871233: arg8-vasotocin receptor-like [K04226]
  avpr1aa (122874999): arginine vasopressin receptor 1Aa [K04226]
  122882573: vasopressin V2 receptor-like isoform X1 [K04228]
  122882999: vasopressin V2 receptor-like [K04228]

Name of this pathway: Neuroactive ligand-receptor interaction - Siniperca chuatsi (mandarin fish)
KEGG pathway schu04080
Class: Environmental Information Processing > Signaling molecules and interaction
